Streptococcus sanguinis BCC23R
==============================

Carbohydrate-active enzymes of this genome, by CAZy family (locus or protein name [GenBank protein]).
Taxonomy ID: 1305
Lineage: cellular organisms; Bacteria; Bacillati; Bacillota; Bacilli; Lactobacillales; Streptococcaceae; Streptococcus
Glycoside Hydrolases (GH) in 29 proteins; GlycosylTransferases (GT) in 35 proteins; Carbohydrate Esterases (CE) in 2 proteins; Carbohydrate-Binding Modules (CBM) in 13 proteins

GH1
  J1C76_02070 [XTA68566.1]
  J1C76_08280 (LacG) [XTA67571.1]
  J1C76_02010 [XTA68554.1]
GH3
  J1C76_05240 [XTA69175.1]
GH8
  J1C76_01055 [XTA68373.1]
GH13
  J1C76_08535 (TreC) [XTA67620.1]
  J1C76_04965 (GtfA) [XTA69122.1]
  J1C76_05040 [XTA69136.1]
GH23
  J1C76_05595 [XTA69245.1]
GH25
  J1C76_04275 [XTA68990.1]
  J1C76_07515 [XTA67423.1]
GH25+CBM50+CBM50
  J1C76_06960 [XTA67317.1]
GH32
  J1C76_02360 [XTA68623.1]
GH35
  J1C76_00355 [XTA68252.1]
  J1C76_01500 [XTA68456.1]
GH36
  J1C76_02180 [XTA68587.1]
  J1C76_04945 [XTA69118.1]
GH70
  J1C76_03145 [XTA68771.1]
GH73
  J1C76_11325 [XTA68129.1]
  J1C76_05385 [XTA69203.1]
GH77
  J1C76_11115 (MalQ) [XTA68090.1]
GHnc
  J1C76_00965 [XTA68356.1]
GT1
  J1C76_06375 [XTA67210.1]
GT2
  J1C76_01520 [XTA68460.1]
  J1C76_02210 [XTA68593.1]
  J1C76_07440 [XTA67409.1]
  J1C76_10875 [XTA68043.1]
  J1C76_07480 [XTA67417.1]
  J1C76_06385 [XTA67212.1]
  J1C76_07485 [XTA67418.1]
  J1C76_07475 [XTA67416.1]
  J1C76_04255 [XTA68986.1]
  J1C76_01050 [XTA68372.1]
  J1C76_10880 [XTA68044.1]
GT2+GT4
  J1C76_07460 [XTA67413.1]
GT4
  J1C76_07745 [XTA67468.1]
  J1C76_07450 [XTA67411.1]
  J1C76_04170 (GtfA) [XTA68969.1]
  J1C76_07740 [XTA67467.1]
  J1C76_07445 [XTA67410.1]
GT5
  J1C76_03880 (GlgA) [XTA68914.1]
GT8
  J1C76_03590 (fragment) [XTA68859.1]
  J1C76_04175 (GtfB) [XTA68970.1]
GT8+GT8+GT101
  J1C76_04135 [XTA68962.1]
GT28
  J1C76_03320 [XTA68806.1]
GT35
  J1C76_03885 [XTA68915.1]
  J1C76_11110 (GlgP) [XTA68089.1]
GT51
  J1C76_09090 (Pbp1A) [XTA67712.1]
  J1C76_01020 (Pbp1B) [XTA68366.1]
  J1C76_10835 (Pbp2A) [XTA68035.1]
GT113
  J1C76_04140 [XTA68963.1]
GT119
  J1C76_07505 [XTA67421.1]
  J1C76_04350 [XTA69005.1]
GT131
  J1C76_10865 [XTA68041.1]
GTnc
  J1C76_07465 [XTA67414.1]
CE4
  J1C76_04760 [XTA69083.1]
CE9
  J1C76_09250 (NagA) [XTA67743.1]
CBM34+GH13
  J1C76_06910 [XTA67310.1]
CBM41+CBM41+CBM48+GH13
  J1C76_02350 [XTA68621.1]
CBM41+CBM48+GH13
  J1C76_07305 (PulA) [XTA67383.1]
CBM48+GH13
  J1C76_03865 (GlgB) [XTA68911.1]
CBM50
  J1C76_01640 [XTA68483.1]
  J1C76_00540 [XTA68288.1]
CBM50+GHnc
  J1C76_11625 (fragment) [XTA68186.1]
CBM66+GH32+CBM66
  J1C76_09880 [XTA67861.1]
CBM68+CBM48+GH13
  J1C76_11125 (PulA) [XTA68092.1]